# Pyrimidine metabolism - Streptomyces lividans
KEGG pathway slv00240
Organism: Streptomyces lividans (Prokaryotes > Bacteria > Actinomycetota > Streptomyces)
Derived from the reference map by orthology, which does not show that the pathway is active here.
Class: Metabolism > Nucleotide metabolism

Pyrimidine deoxyribonucleotide biosynthesis, UDP => dTTP (module M00938, complete in this genome)
1. UDP => dUDP. dUDP + Thioredoxin disulfide + H2O <=> Thioredoxin + UDP (R02018, EC 1.17.4.1). Catalysed by ribonucleoside-diphosphate reductase alpha chain: nrdJ (SLIV_09590), SLIV_12230; ribonucleoside-diphosphate reductase beta chain: SLIV_12235.
2. dUDP <=> dUTP. ATP + dUDP <=> ADP + dUTP (R02331, EC 2.7.4.6). Catalysed by nucleoside-diphosphate kinase: ndk (SLIV_24615).
3. dUTP => dUMP. dUTP + H2O <=> dUMP + Diphosphate (R02100, EC 3.6.1.23). Catalysed by dUTP diphosphatase: dut (SLIV_09265).
4. dUMP => dTMP. dUMP + 5,10-Methylenetetrahydrofolate <=> Dihydrofolate + dTMP (R02101, EC 2.1.1.45). Catalysed by thymidylate synthase: SLIV_08540. Alternatively: 5,10-Methylenetetrahydrofolate + dUMP + NADPH + H+ <=> Tetrahydrofolate + dTMP + NADP+ (R06613, EC 2.1.1.148). Catalysed by thymidylate synthase (FAD): thyX (SLIV_09920).
5. dTMP => dTDP. ATP + dTMP <=> ADP + dTDP (R02094, EC 2.7.4.9). Catalysed by dTMP kinase: SLIV_20575.
6. dTDP <=> dTTP. ATP + dTDP <=> ADP + dTTP (R02093, EC 2.7.4.6). Catalysed by nucleoside-diphosphate kinase: ndk.

Pyrimidine ribonucleotide biosynthesis, UMP => UDP/UTP,CDP/CTP (module M00052, complete in this genome)
1. UMP <=> UDP. ATP + UMP <=> ADP + UDP (R00158, EC 2.7.4.22). Catalysed by uridylate kinase: pyrH (SLIV_10420).
2. UDP <=> UTP. ATP + UDP <=> ADP + UTP (R00156, EC 2.7.4.6). Catalysed by nucleoside-diphosphate kinase: ndk.
3. UTP => CTP. ATP + UTP + Ammonia <=> ADP + Orthophosphate + CTP (R00571, EC 6.3.4.2). Catalysed by CTP synthase: pyrG (SLIV_28860). Alternatively: ATP + UTP + L-Glutamine + H2O <=> ADP + Orthophosphate + CTP + L-Glutamate (R00573, EC 6.3.4.2). Catalysed by CTP synthase: pyrG.
4. CTP <=> CDP. ATP + CDP <=> ADP + CTP (R00570, EC 2.7.4.6). Catalysed by nucleoside-diphosphate kinase: ndk.

Deoxyribonucleotide biosynthesis, ADP/GDP/CDP/UDP => dATP/dGTP/dCTP/dUTP (module M00053, complete in this genome)
1. ADP => dADP. dADP + Thioredoxin disulfide + H2O <=> Thioredoxin + ADP (R02017, EC 1.17.4.1). Catalysed by ribonucleoside-diphosphate reductase alpha chain: nrdJ, SLIV_12230; ribonucleoside-diphosphate reductase beta chain: SLIV_12235.
2. dADP => dATP. ATP + dADP <=> ADP + dATP (R01137, EC 2.7.4.6). Catalysed by nucleoside-diphosphate kinase: ndk.
3. New starting compound: GDP => dGDP. dGDP + Thioredoxin disulfide + H2O <=> GDP + Thioredoxin (R02019, EC 1.17.4.1). Catalysed by ribonucleoside-diphosphate reductase alpha chain: nrdJ, SLIV_12230; ribonucleoside-diphosphate reductase beta chain: SLIV_12235.
4. dGDP => dGTP. ATP + dGDP <=> ADP + dGTP (R01857, EC 2.7.4.6). Catalysed by nucleoside-diphosphate kinase: ndk.
5. New starting compound: CDP => dCDP. dCDP + Thioredoxin disulfide + H2O <=> Thioredoxin + CDP (R02024, EC 1.17.4.1). Catalysed by ribonucleoside-diphosphate reductase alpha chain: nrdJ, SLIV_12230; ribonucleoside-diphosphate reductase beta chain: SLIV_12235.
6. dCDP <=> dCTP. ATP + dCDP <=> ADP + dCTP (R02326, EC 2.7.4.6). Catalysed by nucleoside-diphosphate kinase: ndk.
7. New starting compound: UDP => dUDP. Reaction R02018 (nrdJ, SLIV_12230, SLIV_12235), as in step 1 of module M00938.
8. dUDP <=> dUTP. Reaction R02331 (ndk), as in step 2 of module M00938.

De novo pyrimidine biosynthesis, glutamine (+ PRPP) => UMP (module M00051, partly present)
1. L-Glutamine => Carbamoyl phosphate. 2 ATP + L-Glutamine + HCO3- + H2O <=> 2 ADP + Orthophosphate + L-Glutamate + Carbamoyl phosphate (R00575, EC 6.3.5.5). Catalysed by carbamoyl-phosphate synthase large subunit: carB (SLIV_30355); carbamoyl-phosphate synthase small subunit: carA (SLIV_30350).
2. Carbamoyl phosphate => N-Carbamoyl-L-aspartate. Carbamoyl phosphate + L-Aspartate <=> Orthophosphate + N-Carbamoyl-L-aspartate (R01397, EC 2.1.3.2). Catalysed by aspartate carbamoyltransferase catalytic subunit: pyrB (SLIV_30335).
3. N-Carbamoyl-L-aspartate <=> (S)-Dihydroorotate. (S)-Dihydroorotate + H2O <=> N-Carbamoyl-L-aspartate (R01993, EC 3.5.2.3). Catalysed by dihydroorotase: pyrC (SLIV_30340).
4. (S)-Dihydroorotate <=> Orotate. (S)-Dihydroorotate + Quinone <=> Orotate + Hydroquinone (R01868, EC 1.3.5.2). Catalysed by dihydroorotate dehydrogenase: pyrD (SLIV_30360).
5. Orotate + 5-Phospho-alpha-D-ribose 1-diphosphate <=> Orotidine 5'-phosphate. Orotidine 5'-phosphate + Diphosphate <=> Orotate + 5-Phospho-alpha-D-ribose 1-diphosphate (R01870, EC 2.4.2.10). Catalysed by orotate phosphoribosyltransferase: pyrE (SLIV_20040).
6. Orotidine 5'-phosphate => UMP. Orotidine 5'-phosphate <=> UMP + CO2 (R00965, EC 4.1.1.23). Catalysed by orotidine-5'-phosphate decarboxylase: pyrF (SLIV_30365).

Pyrimidine degradation, uracil => beta-alanine, thymine => 3-aminoisobutanoate (module M00046, partly present)
1. Uracil <=> 5,6-Dihydrouracil. Reaction R00978 or R00977. No gene is listed for this step.
2. 5,6-Dihydrouracil <=> 3-Ureidopropionate. 5,6-Dihydrouracil + H2O <=> 3-Ureidopropionate (R02269, EC 3.5.2.2). Catalysed by dihydropyrimidinase: hyuA (SLIV_06355).
3. 3-Ureidopropionate => beta-Alanine. 3-Ureidopropionate + H2O <=> beta-Alanine + CO2 + Ammonia (R00905, EC 3.5.1.6). Catalysed by beta-ureidopropionase: SLIV_06360, SLIV_06375; beta-ureidopropionase / N-carbamoyl-L-amino-acid hydrolase: SLIV_22335.
4. New starting compound: Thymine <=> (R)-5,6-Dihydrothymine. Reaction R01415 or R11026. No gene is listed for this step.
5. (R)-5,6-Dihydrothymine <=> (R)-3-Ureidoisobutyrate. (R)-5,6-Dihydrothymine + H2O <=> (R)-3-Ureidoisobutyrate (R03055, EC 3.5.2.2). Catalysed by dihydropyrimidinase: hyuA.
6. (R)-3-Ureidoisobutyrate => (R)-3-Amino-2-methylpropanoate. (R)-3-Ureidoisobutyrate + H2O <=> (R)-3-Amino-2-methylpropanoate + CO2 + Ammonia (R04666, EC 3.5.1.6). Catalysed by beta-ureidopropionase: SLIV_06360, SLIV_06375; beta-ureidopropionase / N-carbamoyl-L-amino-acid hydrolase: SLIV_22335.

Further reactions
3-Oxopropanoate => 3-Hydroxypropanoate. 3-Hydroxypropanoate + NADP+ <=> 3-Oxopropanoate + NADPH + H+ (R09289, EC 1.1.1.-). Catalysed by 3-hydroxypropanoate dehydrogenase: SLIV_03570, SLIV_13140.
Uracil => UMP. UMP + Diphosphate <=> Uracil + 5-Phospho-alpha-D-ribose 1-diphosphate (R00966, EC 2.4.2.9). Catalysed by uracil phosphoribosyltransferase: upp (SLIV_18200); pyrimidine operon attenuation protein / uracil phosphoribosyltransferase: pyrR (SLIV_30330).
UMP => Uridine. UMP + H2O <=> Uridine + Orthophosphate (R00963, EC 3.1.3.5). Catalysed by 5'-nucleotidase: SLIV_17615; 5'-nucleotidase: nagD (SLIV_23440).
Uridine => UMP. ATP + Uridine <=> ADP + UMP (R00964, EC 2.7.1.48). Catalysed by uridine kinase: SLIV_13830.
Uracil <=> Pseudouridine 5'-phosphate. Uracil + D-Ribose 5-phosphate <=> Pseudouridine 5'-phosphate + H2O (R01055, EC 4.2.1.70). Catalysed by pseudouridylate synthase: psuG (SLIV_27860).
Uridine => UMP. UTP + Uridine <=> UDP + UMP (R00967). Catalysed by uridine kinase: SLIV_13830.
Uridine => UMP. GTP + Uridine <=> GDP + UMP (R00968, EC 2.7.1.48). Catalysed by uridine kinase: SLIV_13830.
Uridine => UMP. ITP + Uridine <=> IDP + UMP (R00970). Catalysed by uridine kinase: SLIV_13830.
Uridine => UMP. dGTP + Uridine <=> dGDP + UMP (R01880). Catalysed by uridine kinase: SLIV_13830.
Uridine => UMP. dTTP + Uridine <=> dTDP + UMP (R02097). Catalysed by uridine kinase: SLIV_13830.
Uridine => UMP. dCTP + Uridine <=> dCDP + UMP (R02327). Catalysed by uridine kinase: SLIV_13830.
Uridine => UMP. dUTP + Uridine <=> dUDP + UMP (R02332). Catalysed by uridine kinase: SLIV_13830.
dUMP => dUDP. ATP + dUMP <=> ADP + dUDP (R02098, EC 2.7.4.9). Catalysed by dTMP kinase: SLIV_20575.
dUMP => Deoxyuridine. dUMP + H2O <=> Deoxyuridine + Orthophosphate (R02102, EC 3.1.3.5). Catalysed by 5'-nucleotidase: SLIV_17615; 5'-nucleotidase: nagD.
Deoxyuridine => dUMP. ATP + Deoxyuridine <=> ADP + dUMP (R02099, EC 2.7.1.21). Catalysed by thymidine kinase: tdk (SLIV_09380).
Deoxyuridine <=> Uracil. Deoxyuridine + Orthophosphate <=> Uracil + 2-Deoxy-D-ribose 1-phosphate (R02484, EC 2.4.2.4). Catalysed by thymidine phosphorylase: deoA (SLIV_13925).
dTMP => Thymidine. dTMP + H2O <=> Thymidine + Orthophosphate (R01569, EC 3.1.3.5). Catalysed by 5'-nucleotidase: SLIV_17615; 5'-nucleotidase: nagD.
Thymidine => dTMP. ATP + Thymidine <=> ADP + dTMP (R01567, EC 2.7.1.21). Catalysed by thymidine kinase: tdk.
Thymidine <=> Thymine + 2-Deoxy-D-ribose 1-phosphate. Thymidine + Orthophosphate <=> Thymine + 2-Deoxy-D-ribose 1-phosphate (R01570, EC 2.4.2.4). Catalysed by thymidine phosphorylase: deoA.
dTTP => dTMP. dTTP + H2O <=> dTMP + Diphosphate (R11323, EC 3.6.1.-). Catalysed by nucleoside triphosphate pyrophosphatase: SLIV_13760.
UTP => UMP. UTP + H2O <=> UMP + Diphosphate (R00662, EC 3.6.1.-). Catalysed by nucleoside triphosphate pyrophosphatase: SLIV_13760.
CTP => CMP. CTP + H2O <=> CMP + Diphosphate (R00515, EC 3.6.1.-). Catalysed by nucleoside triphosphate pyrophosphatase: SLIV_13760.
Cytosine => Uracil. Cytosine + H2O <=> Uracil + Ammonia (R00974, EC 3.5.4.1). Catalysed by cytosine/creatinine deaminase: SLIV_15180.
Cytidine => CMP. ATP + Cytidine <=> ADP + CMP (R00513, EC 2.7.1.48). Catalysed by uridine kinase: SLIV_13830.
CMP => Cytidine. CMP + H2O <=> Cytidine + Orthophosphate (R00511, EC 3.1.3.5). Catalysed by 5'-nucleotidase: SLIV_17615; 5'-nucleotidase: nagD.
Cytidine => CMP. UTP + Cytidine <=> UDP + CMP (R00516). Catalysed by uridine kinase: SLIV_13830.
CMP <=> CDP. ATP + CMP <=> ADP + CDP (R00512, EC 2.7.4.25). Catalysed by CMP/dCMP kinase: cmk (SLIV_28940).
dCMP => Deoxycytidine. dCMP + H2O <=> Deoxycytidine + Orthophosphate (R01664, EC 3.1.3.5). Catalysed by 5'-nucleotidase: SLIV_17615; 5'-nucleotidase: nagD.
dCMP <=> dCDP. ATP + dCMP <=> ADP + dCDP (R01665, EC 2.7.4.25). Catalysed by CMP/dCMP kinase: cmk.
2'-Deoxy-5-hydroxymethylcytidine-5'-diphosphate => 2'-Deoxy-5-hydroxymethylcytidine-5'-triphosphate. 2'-Deoxy-5-hydroxymethylcytidine-5'-diphosphate + ATP <=> 2'-Deoxy-5-hydroxymethylcytidine-5'-triphosphate + ADP (R00139, EC 2.7.4.6). Catalysed by nucleoside-diphosphate kinase: ndk.
Deoxycytidine => Deoxyuridine. Deoxycytidine + H2O <=> Deoxyuridine + Ammonia (R02485, EC 3.5.4.5). Catalysed by cytidine deaminase: SLIV_10225, SLIV_13930.
dCTP => dUTP. dCTP + H2O <=> dUTP + Ammonia (R02325, EC 3.5.4.13). Catalysed by dCTP deaminase: dcd (SLIV_19910).
Cytidine => CMP. GTP + Cytidine <=> GDP + CMP (R00517, EC 2.7.1.48). Catalysed by uridine kinase: SLIV_13830.
Cytidine => CMP. dATP + Cytidine <=> dADP + CMP (R01548). Catalysed by uridine kinase: SLIV_13830.
Cytidine => Uridine. Cytidine + H2O <=> Uridine + Ammonia (R01878, EC 3.5.4.5). Catalysed by cytidine deaminase: SLIV_10225, SLIV_13930.
Cytidine => CMP. dGTP + Cytidine <=> dGDP + CMP (R02091). Catalysed by uridine kinase: SLIV_13830.
Cytidine => CMP. dCTP + Cytidine <=> dCDP + CMP (R02371). Catalysed by uridine kinase: SLIV_13830.
Cytidine => CMP. dUTP + Cytidine <=> dUDP + CMP (R02372). Catalysed by uridine kinase: SLIV_13830.
5-Methylcytosine => Thymine. 5-Methylcytosine + H2O <=> Thymine + Ammonia (R01411, EC 3.5.4.1). Catalysed by cytosine/creatinine deaminase: SLIV_15180.
2',3'-Cyclic UMP => 3'-UMP. 2',3'-Cyclic UMP + H2O <=> 3'-UMP (R03538, EC 3.1.4.16). Catalysed by 2',3'-cyclic-nucleotide 2'-phosphodiesterase / 3'-nucleotidase: SLIV_27635.
3'-UMP => Uridine. 3'-UMP + H2O <=> Uridine + Orthophosphate (R01877, EC 3.1.3.6). Catalysed by 2',3'-cyclic-nucleotide 2'-phosphodiesterase / 3'-nucleotidase: SLIV_27635.
2',3'-Cyclic CMP => 3'-CMP. 2',3'-Cyclic CMP + H2O <=> 3'-CMP (R03929, EC 3.1.4.16). Catalysed by 2',3'-cyclic-nucleotide 2'-phosphodiesterase / 3'-nucleotidase: SLIV_27635.
3'-CMP => Cytidine. 3'-CMP + H2O <=> Cytidine + Orthophosphate (R02370, EC 3.1.3.6). Catalysed by 2',3'-cyclic-nucleotide 2'-phosphodiesterase / 3'-nucleotidase: SLIV_27635.

Compounds on the reference map, across all species
UDP; DNA; RNA; CMP; CTP; L-Glutamine; UTP; Urea; beta-Alanine; UMP; Uracil; CDP; 5-Phospho-alpha-D-ribose 1-diphosphate; Carbamoyl phosphate; Thymine; Thymidine; 3-Oxopropanoate; dCMP; Orotate; Uridine; (S)-Dihydroorotate; dTDP; dTMP; dUMP; Cytosine; Malonate; 5,6-Dihydrouracil; N-Carbamoyl-L-aspartate; dCTP; dTTP; dUTP; Cytidine; Deoxyuridine; 2-Deoxy-D-ribose 1-phosphate; dCDP; Barbiturate; Deoxycytidine; 3',5'-Cyclic CMP; 3-Hydroxypropanoate; Orotidine 5'-phosphate; Pseudouridine 5'-phosphate; (R)-3-Amino-2-methylpropanoate; dUDP; 3'-UMP; Carbamate; Pseudouridine; Methylmalonate; 2',3'-Cyclic CMP; 2',3'-Cyclic UMP; 5-Methylcytosine; 3-Ureidopropionate; 5-Hydroxymethyldeoxycytidylate; 5-Methylbarbiturate; 3'-CMP; P1,P4-Bis(5'-uridyl) tetraphosphate; 2'-Deoxy-5-hydroxymethylcytidine-5'-diphosphate; 2'-Deoxy-5-hydroxymethylcytidine-5'-triphosphate; 3-Oxo-3-ureidopropanoate; (Z)-3-Ureidoacrylate peracid; (Z)-3-Peroxyaminoacrylate; Aminoacrylate; Ureidoacrylate; 3-Oxo-3-ureidoisobutyrate; (R)-5,6-Dihydrothymine; (R)-3-Ureidoisobutyrate; 3',5'-Cyclic UMP

Modules complete in this genome
Pyrimidine ribonucleotide biosynthesis, UMP => UDP/UTP,CDP/CTP (M00052)
Deoxyribonucleotide biosynthesis, ADP/GDP/CDP/UDP => dATP/dGTP/dCTP/dUTP (M00053)
Pyrimidine deoxyribonucleotide biosynthesis, UDP => dTTP (M00938)

Related pathways
Pentose phosphate pathway; Arginine biosynthesis; Alanine, aspartate and glutamate metabolism; Valine, leucine and isoleucine degradation; beta-Alanine metabolism
